Viral life cycle - HIV-1 - Alteromonas mediterranea U8
KEGG pathway amao03250
Organism: Alteromonas mediterranea U8 (Prokaryotes > Bacteria > other Gammaproteobacteria > Alteromonas)
Projected from a reference pathway through KEGG orthologs, so not all of it need apply to this organism.
Class: Genetic Information Processing > Information processing in viruses

[Genes]
  I634_03475: peptidyl-prolyl cis-trans isomerase A [K03767; EC 5.2.1.8]
